Histidine metabolism - Natrialba magadii
KEGG pathway nmg00340
Organism: Natrialba magadii (Prokaryotes > Archaea > Methanobacteriota > Natrialba)
Genes are placed on KEGG's reference pathway by orthology. The organism may not use every step.
Class: Metabolism > Amino acid metabolism

Histidine biosynthesis, PRPP => histidine (module M00026, complete in this genome)
1. 5-Phospho-alpha-D-ribose 1-diphosphate <=> 1-(5-Phospho-D-ribosyl)-ATP. 1-(5-Phospho-D-ribosyl)-ATP + Diphosphate <=> ATP + 5-Phospho-alpha-D-ribose 1-diphosphate (R01071, EC 2.4.2.17). Catalysed by ATP phosphoribosyltransferase: hisG (Nmag_1857).
2. 1-(5-Phospho-D-ribosyl)-ATP => Phosphoribosyl-AMP. 1-(5-Phospho-D-ribosyl)-ATP + H2O <=> Phosphoribosyl-AMP + Diphosphate (R04035, EC 3.6.1.31). Catalysed by phosphoribosyl-ATP pyrophosphohydrolase: hisE (Nmag_1567).
3. Phosphoribosyl-AMP => 5-(5-Phospho-D-ribosylaminoformimino)-1-(5-phosphoribosyl)-imidazole-4-carboxamide. Phosphoribosyl-AMP + H2O <=> 5-(5-Phospho-D-ribosylaminoformimino)-1-(5-phosphoribosyl)-imidazole-4-carboxamide (R04037, EC 3.5.4.19). Catalysed by phosphoribosyl-AMP cyclohydrolase: hisI (Nmag_1895).
4. 5-(5-Phospho-D-ribosylaminoformimino)-1-(5-phosphoribosyl)-imidazole-4-carboxamide <=> N-(5'-Phospho-D-1'-ribulosylformimino)-5-amino-1-(5''-phospho-D-ribosyl)-4-imidazolecarboxamide (R04640, EC 5.3.1.16). Catalysed by phosphoribosylformimino-5-aminoimidazole carboxamide ribotide isomerase: hisA (Nmag_1731).
5. N-(5'-Phospho-D-1'-ribulosylformimino)-5-amino-1-(5''-phospho-D-ribosyl)-4-imidazolecarboxamide => D-erythro-1-(Imidazol-4-yl)glycerol 3-phosphate. N-(5'-Phospho-D-1'-ribulosylformimino)-5-amino-1-(5''-phospho-D-ribosyl)-4-imidazolecarboxamide + L-Glutamine <=> D-erythro-1-(Imidazol-4-yl)glycerol 3-phosphate + 1-(5'-Phosphoribosyl)-5-amino-4-imidazolecarboxamide + L-Glutamate (R04558, EC 4.3.2.10). Catalysed by imidazole glycerol-phosphate synthase subunit HisF: hisF (Nmag_3575); imidazole glycerol-phosphate synthase subunit HisH: hisH (Nmag_1453).
6. D-erythro-1-(Imidazol-4-yl)glycerol 3-phosphate => 3-(Imidazol-4-yl)-2-oxopropyl phosphate. D-erythro-1-(Imidazol-4-yl)glycerol 3-phosphate <=> 3-(Imidazol-4-yl)-2-oxopropyl phosphate + H2O (R03457, EC 4.2.1.19). Catalysed by imidazoleglycerol-phosphate dehydratase: hisB (Nmag_1728).
7. 3-(Imidazol-4-yl)-2-oxopropyl phosphate <=> L-Histidinol phosphate. L-Histidinol phosphate + 2-Oxoglutarate <=> 3-(Imidazol-4-yl)-2-oxopropyl phosphate + L-Glutamate (R03243, EC 2.6.1.9). Catalysed by histidinol-phosphate aminotransferase: hisC (Nmag_0607).
8. L-Histidinol phosphate => L-Histidinol. L-Histidinol phosphate + H2O <=> L-Histidinol + Orthophosphate (R03013, EC 3.1.3.15). Catalysed by histidinol-phosphatase (PHP family): Nmag_2386.
9. L-Histidinol => L-Histidinal. L-Histidinol + NAD+ <=> L-Histidinal + NADH + H+ (R03012, EC 1.1.1.23). Catalysed by histidinol dehydrogenase: hisD (Nmag_0023).
10. L-Histidinal => L-Histidine. L-Histidinal + H2O + NAD+ <=> L-Histidine + NADH + H+ (R01163, EC 1.1.1.23). Catalysed by histidinol dehydrogenase: hisD.

Histidine degradation, histidine => N-formiminoglutamate => glutamate (module M00045, complete in this genome)
1. L-Histidine => Urocanate. L-Histidine <=> Urocanate + Ammonia (R01168, EC 4.3.1.3). Catalysed by histidine ammonia-lyase: hutH (Nmag_3837).
2. Urocanate => 4-Imidazolone-5-propanoate. 4-Imidazolone-5-propanoate <=> Urocanate + H2O (R02914, EC 4.2.1.49). Catalysed by urocanate hydratase: hutU (Nmag_3834).
3. 4-Imidazolone-5-propanoate => N-Formimino-L-glutamate. 4-Imidazolone-5-propanoate + H2O <=> N-Formimino-L-glutamate (R02288, EC 3.5.2.7). Catalysed by imidazolonepropionase: hutI (Nmag_3836).
4. N-Formimino-L-glutamate => N-Formyl-L-glutamate. Reaction R02286. No gene is listed for this step.
5. N-Formyl-L-glutamate => L-Glutamate. Reaction R00525. No gene is listed for this step.
* Alternative to steps 4-5: N-Formimino-L-glutamate => L-Glutamate. N-Formimino-L-glutamate + H2O <=> L-Glutamate + Formamide (R02285, EC 3.5.3.8). Catalysed by formiminoglutamase: hutG (Nmag_3835).

Further reactions
* Imidazole-4-acetaldehyde => Imidazole-4-acetate. Imidazole-4-acetaldehyde + NAD+ + H2O <=> Imidazole-4-acetate + NADH + H+ (R04065, EC 1.2.1.3). Catalysed by aldehyde dehydrogenase (NAD+): Nmag_0807, Nmag_2155, Nmag_2331, Nmag_2465, Nmag_2918, Nmag_3838, Nmag_4055.
* N-Methylhistamine => Methylimidazole acetaldehyde. N-Methylhistamine + H2O + Oxygen <=> Methylimidazole acetaldehyde + Ammonia + Hydrogen peroxide (R04674, EC 1.4.3.4). Catalysed by monoamine oxidase: Nmag_2893.

Modules complete in this genome
* Histidine biosynthesis, PRPP => histidine (M00026)
* Histidine degradation, histidine => N-formiminoglutamate => glutamate (M00045)
